Coenzyme A biosynthesis in Propionibacterium acidifaciens F0233

Class: Cofactor biosynthesis. Proteins placed by automatic annotation (unreviewed entries).

Sub-pathway: CoA from (R)-pantothenate
Step 1 of 5: pantothenate kinase (EC 2.7.1.33). Genes: coaA (HMPREF0682_0764, U2R3S9)
  (R)-pantothenate + ATP = (R)-4'-phosphopantothenate + ADP + H(+) [RHEA:16373]
Step 3 of 5: phosphopantothenoylcysteine decarboxylase (EC 4.1.1.36); phosphopantothenate--cysteine ligase (CTP) (EC 6.3.2.5). Genes: coaBC (HMPREF0682_1149, U2SJ38)
  N-[(R)-4-phosphopantothenoyl]-L-cysteine + H(+) = (R)-4'-phosphopantetheine + CO2 [RHEA:16793]
  (R)-4'-phosphopantothenate + L-cysteine + CTP = N-[(R)-4-phosphopantothenoyl]-L-cysteine + CMP + diphosphate + H(+) [RHEA:19397]
Step 4 of 5: pantetheine-phosphate adenylyltransferase (EC 2.7.7.3). Genes: coaD (HMPREF0682_1415, U2QG09)
  (R)-4'-phosphopantetheine + ATP + H(+) = 3'-dephospho-CoA + diphosphate [RHEA:19801]
Step 5 of 5: dephospho-CoA kinase (EC 2.7.1.24). Genes: coaE (HMPREF0682_0114, U2QWG3)
  3'-dephospho-CoA + ATP = ADP + CoA + H(+) [RHEA:18245]
